# Cast
Organism: Mus musculus (translated from human by orthology)
Evidence: text mining, prediction, high-throughput screens or automatic expansion of pathway diagrams; not curated as such by hand
Identifier: P51125
Protein name: Calpastatin

Text-mined or predicted regulation:
- Cdk2 (Cyclin-dependent kinase 2) acts on Cast [NetworKIN; PMID 17570479]
- Mapk8 acts on Cast [NetworKIN; PMID 17570479]
- Prkg1 (cGMP-dependent protein kinase 1) acts on Cast [NetworKIN; PMID 17570479]
- Ar (Androgen receptor) regulates transcription of Cast [HTRIdb, ReMap, DoRothEA confidence D; PMID 20610535]
- Cebpb (CCAAT/enhancer-binding protein beta) induces transcription of Cast [ExTRI, ReMap, DoRothEA confidence D; PMID 9990015]
- Jun (Transcription factor Jun) induces transcription of Cast [GEREDB, JASPAR, ReMap, DoRothEA confidence C; PMID 1908791]
- Myc (Myc proto-oncogene protein) represses transcription of Cast [GEREDB, ReMap, DoRothEA confidence D; PMID 18544539]
- Transcription factors without a cited paper, each regulates transcription of Cast: Atf3, Atf7, Cbx2, Cdx2, Cebpg, Creb1, Creb3, Crem, Elf3, Fosl1, Foxo1, Foxp2, Gabpa, Gata4, Gata6, Glyr1, Gm28047, Gtf2b, Hes1, Hmbox1, Hnf1b, Irf1, Irf2, Junb, Jund, Klf1, Klf5, Klf6, Meis2, Nfe2, Nfic, Nr1h2, Nr3c1, Nrf1, Onecut1, Pbx2, Pdx1, Pgr, Pou4f2, Prdm1, Prox1, Rfx5, Runx2, Six2, Smad3, Snai2, Sox11, Sox2, Sox6, Sp1, Srf, Tbp, Tcf7l2, Tead4, Tfap4, Tp63, Usf1, Usf2, Zeb1, Zeb2, Zfp217, Znf143, Znf750 [ReMap, DoRothEA confidence D]; Cebpa, Tal1 [HOCOMOCO, PAZAR, ReMap, DoRothEA confidence B]; Ctcf, E2f4, Egr1, Mitf, Prdm14, Tfap2c [PAZAR, DoRothEA confidence D]; E2f1, Fos, Gata2, Gata3, Hnf4a [PAZAR, ReMap, DoRothEA confidence B]; Elf1, Klf3, Tcf12, Zhx1 [ARACNe-GTEx, ReMap, DoRothEA confidence C]; Erg, Foxm1, Gata1, Irf4, Klf4, Twist1 [HOCOMOCO, ReMap, DoRothEA confidence C]; Fosl2, Grhl2, Mnt [JASPAR, ReMap, DoRothEA confidence C]; Foxa1 [HOCOMOCO, JASPAR, PAZAR, ReMap, DoRothEA confidence B]; Foxa2, Max [HOCOMOCO, JASPAR, ReMap, DoRothEA confidence C]; Mxi1 [ARACNe-GTEx, JASPAR, ReMap, DoRothEA confidence B]; Spi1 [HOCOMOCO, PAZAR, DoRothEA confidence C]; Stat1 [ARACNe-GTEx, PAZAR, ReMap, DoRothEA confidence B]
- Phosphorylation at Thr200 by Prkg1 [KEA; PMID 17570479]
- Phosphorylation at Ser243 by Cdk2 [KEA; PMID 17570479]; Mapk8 [KEA; PMID 17570479]
- Phosphorylation at Ser324 by Cdk2 [KEA; PMID 17570479]; Mapk8 [KEA; PMID 17570479]